Anaplerotic Reactions in Syntrophorhabdus aromaticivorans UI
Subsystem of EMBL GEMs Syntrophorhabdus aromaticivorans UI, a genome-scale metabolic model of Syntrophorhabdus aromaticivorans UI. It holds 4 reactions and 4 genes.
The model file names no subsystems; reactions are grouped by the subsystem or pathway that their identifiers have in BiGG, VMH, KEGG or MetaCyc, so a group may be only a fragment of its pathway.

1. Malic enzyme (NAD), EC 1.1.1.39
   L-Malate + Nicotinamide adenine dinucleotide => CO2 + Nicotinamide adenine dinucleotide - reduced + Pyruvate  (cytosol)
   Genes: WP_028893577.1

2. Malic enzyme (NADP), EC 1.1.1.40
   L-Malate + Nicotinamide adenine dinucleotide phosphate => CO2 + Nicotinamide adenine dinucleotide phosphate - reduced + Pyruvate  (cytosol)
   Genes: WP_028893577.1

3. Inorganic diphosphatase, EC 3.6.1.1
   H2O + Diphosphate => H+ + 2 Phosphate  (cytosol)
   Genes: WP_028893791.1 or WP_028893843.1 or WP_051409222.1

4. Inorganic triphosphatase, EC 3.6.1.25
   H2O + Inorganic triphosphate => H+ + Phosphate + Diphosphate  (cytosol)
   Genes: WP_028893843.1 or WP_051409222.1